Pathway: Long-term depression - Carlito syrichta (Philippine tarsier)
KEGG pathway csyr04730
Organism: Carlito syrichta (Philippine tarsier) (Eukaryotes > Animals > Mammals > Primates)
The steps and any description are KEGG's general ones. This genome's genes are matched to them by orthology.
Class: Organismal Systems > Nervous system

Cerebellar long-term depression (LTD), thought to be a molecular and cellular basis for cerebellar learning, is a process involving a decrease in the synaptic strength between parallel fiber (PF) and Purkinje cells (PCs) induced by the conjunctive activation of PFs and climbing fiber (CF). Multiple signal transduction pathways have been shown to be involved in this process. Activation of PFs terminating on spines in dendritic branchlets leads to glutamate release and activation of both AMPA and mGluRs. Activation of CFs, which make multiple synaptic contacts on proximal dendrites, also via AMPA receptors, opens voltage-gated calcium channels (VGCCs) and causes a generalized influx of calcium. These cellular signals, generated from two different synaptic origins, trigger a cascade of events culminating in a phosphorylation-dependent, long-term reduction in AMPA receptor sensitivity at the PF-PC synapse. This may take place either through receptor internalization and/or through receptor desensitization.

## Interactions and regulation (reference wiring, genes placed by orthology)
- Key: -> activation, -| inhibition, => induced expression, =| repressed expression, --- binding, -+- dissociation, ..> indirect effect, -/- lost interaction, ... state change.
- 103250172 [NOS1] is linked to GUCY1A1 group (GUCY1A1, GUCY1B1, 103250785 [GUCY1A], 103268507 [GUCY1B]) and HRAS/KRAS/NRAS via Nitric oxide
- HRAS/KRAS/NRAS -> BRAF/RAF1/ARAF
- BRAF/RAF1/ARAF -> MAP2K1/103251709 [MAP2K2]
- MAP2K1/103251709 [MAP2K2] -> MAPK1/MAPK3
- MAPK1/MAPK3 -> PLA2G4B group (PLA2G4B, PLA2G4A, PLA2G4C, PLA2G4F, PLA2G4D, 103249868 [PLA2G4])
- PLA2G4B group is linked to PRKCA/PRKCB/PRKCG via Arachidonate
- PRKCA/PRKCB/PRKCG is linked to CACNA1A via Calcium cation
- CACNA1A is linked to Calcium cation via PRKCA/PRKCB/PRKCG
- GUCY1A1 group is linked to PRKG2/103275000 [PRKG1] via 3',5'-Cyclic GMP
- PRKG2/103275000 [PRKG1] -> PPP1R17
- PPP1R17 -| PPP2R1B group (PPP2R1B, PPP2R1A, PPP2CA, 103261468 [PPP2C])
- PPP2R1B group -| MAP2K1/103251709 [MAP2K2]; MAPK1/MAPK3; PRKCA/PRKCB/PRKCG
- 103269071 [GRM1] is linked to L-Glutamate (relation type not given)
- 103269071 [GRM1] -> GNA12 group (GNA12, GNAO1, GNAZ, GNAI2, GNAI3, GNAI1, GNA13, 103251768 [GNAS], 103255823 [GNAS]); 103258399 [GNAQ]/103252789 [GNA11]
- 103258399 [GNAQ]/103252789 [GNA11] -> PLCB1 group (PLCB1, PLCB4, PLCB2, PLCB3)
- PLCB1 group is linked to PRKCA/PRKCB/PRKCG via Diacylglycerol
- PLCB1 group is linked to ITPR2/ITPR3/103256992 [ITPR1] via D-myo-Inositol 1,4,5-trisphosphate
- GNA12 group -> PLA2G4B group
- GRIA2/GRIA3/103253254 [GRIA1] is linked to L-Glutamate (relation type not given)
- GRIA2/GRIA3/103253254 [GRIA1] -> LYN
- LYN -> PRKCA/PRKCB/PRKCG
- CRH -> 103253630 [CRHR1]
- 103253630 [CRHR1] -> GNA12 group
- IGF1 -> IGF1R
- IGF1R -> GNA12 group

## Genes
- PRKCA (103269994): protein kinase C alpha type [K02677; EC 2.7.11.13]
- HRAS (103250130): GTPase HRas isoform X1 [K02833]
- PPP2R1B (103256338): serine/threonine-protein phosphatase 2A 65 kDa regulatory subunit A beta isoform isoform X3 [K03456]
- PPP2R1A (103258353): serine/threonine-protein phosphatase 2A 65 kDa regulatory subunit A alpha isoform isoform X1 [K03456]
- CACNA1A (103251529): voltage-dependent P/Q-type calcium channel subunit alpha-1A [K04344]
- GNA12 (103254023): guanine nucleotide-binding protein subunit alpha-12 [K04346]
- BRAF (103271179): serine/threonine-protein kinase B-raf [K04365; EC 2.7.11.1]
- RAF1 (103263745): RAF proto-oncogene serine/threonine-protein kinase isoform X3 [K04366; EC 2.7.11.1]
- MAP2K1 (103277453): dual specificity mitogen-activated protein kinase kinase 1 [K04368; EC 2.7.12.2]
- 103251709: dual specificity mitogen-activated protein kinase kinase 2 [K04369; EC 2.7.12.2]
- MAPK1 (103265435): mitogen-activated protein kinase 1 isoform X1 [K04371; EC 2.7.11.24]
- MAPK3 (103274188): mitogen-activated protein kinase 3 [K04371; EC 2.7.11.24]
- 103261468: serine/threonine-protein phosphatase 2A catalytic subunit beta isoform isoform X2 [K04382; EC 3.1.3.16]
- PPP2CA (103268313): serine/threonine-protein phosphatase 2A catalytic subunit alpha isoform [K04382; EC 3.1.3.16]
- GNAO1 (103253155): guanine nucleotide-binding protein G(o) subunit alpha [K04534]
- GNAZ (103259849): guanine nucleotide-binding protein G(z) subunit alpha [K04535]
- 103253630: corticotropin releasing hormone receptor 1 [K04578]
- 103269071: metabotropic glutamate receptor 1 [K04603]
- GNAI2 (103255466): guanine nucleotide-binding protein G(i) subunit alpha-2 isoform X1 [K04630]
- GNAI3 (103263431): guanine nucleotide-binding protein G(k) subunit alpha [K04630]
- GNAI1 (103264772): guanine nucleotide-binding protein G(i) subunit alpha-1 [K04630]
- 103251768: neuroendocrine secretory protein 55 [K04632]
- 103255823: guanine nucleotide-binding protein G(s) subunit alpha isoform X1 [K04632]
- 103258399: guanine nucleotide-binding protein G(q) subunit alpha [K04634]
- 103252789: guanine nucleotide-binding protein subunit alpha-11 [K04635]
- GNA13 (103260636): guanine nucleotide-binding protein subunit alpha-13 [K04639]
- 103256992: inositol 1,4,5-triphosphate receptor type 1 [K04958]
- ITPR2 (103261167): inositol 1,4,5-trisphosphate receptor type 2 [K04959]
- ITPR3 (103269243): inositol 1,4,5-trisphosphate receptor type 3 [K04960]
- IGF1R (103257652): insulin-like growth factor 1 receptor [K05087; EC 2.7.10.1]
- 103253254: glutamate receptor 1 [K05197]
- GRIA2 (103274889): glutamate receptor 2 isoform X3 [K05198]
- GRIA3 (103258957): glutamate receptor 3 [K05199]
- CRH (103271070): corticotropin-releasing hormone [K05256]
- IGF1 (103264539): insulin-like growth factor I isoform X1 [K05459]
- LYN (103259066): tyrosine-protein kinase Lyn isoform X1 [K05854; EC 2.7.10.2]
- PLCB1 (103257479): 1-phosphatidylinositol 4,5-bisphosphate phosphodiesterase beta-1 isoform X1 [K05858; EC 3.1.4.11]
- PLCB4 (103261218): 1-phosphatidylinositol 4,5-bisphosphate phosphodiesterase beta-4 isoform X1 [K05858; EC 3.1.4.11]
- PLCB2 (103272341): 1-phosphatidylinositol 4,5-bisphosphate phosphodiesterase beta-2 [K05858; EC 3.1.4.11]
- PLCB3 (103275147): 1-phosphatidylinositol 4,5-bisphosphate phosphodiesterase beta-3 [K05858; EC 3.1.4.11]
- 103275000: cGMP-dependent protein kinase 1 [K07376; EC 2.7.11.12]
- KRAS (103263630): GTPase KRas isoform X2 [K07827]
- NRAS (103259236): GTPase NRas [K07828]
- PPP1R17 (103256862): protein phosphatase 1 regulatory subunit 17 [K08067]
- ARAF (103270865): serine/threonine-protein kinase A-Raf isoform X1 [K08845; EC 2.7.11.1]
- 103250785: guanylate cyclase soluble subunit alpha-2-like [K12318; EC 4.6.1.2]
- GUCY1A1 (103253703): guanylate cyclase soluble subunit alpha-3 isoform X1 [K12318; EC 4.6.1.2]
- GUCY1B1 (103253702): guanylate cyclase soluble subunit beta-1 isoform X1 [K12319; EC 4.6.1.2]
- 103268507: guanylate cyclase soluble subunit beta-2 [K12319; EC 4.6.1.2]
- 103250172: nitric oxide synthase, brain [K13240; EC 1.14.13.39]
- PLA2G4B (103249839): cytosolic phospholipase A2 beta [K16342; EC 3.1.1.4]
- 103249868: cytosolic phospholipase A2 epsilon [K16342; EC 3.1.1.4]
- PLA2G4A (103254437): cytosolic phospholipase A2 [K16342; EC 3.1.1.4]
- PLA2G4C (103256271): cytosolic phospholipase A2 gamma [K16342; EC 3.1.1.4]
- PLA2G4F (103261862): cytosolic phospholipase A2 zeta [K16342; EC 3.1.1.4]
- PLA2G4D (103261901): cytosolic phospholipase A2 delta [K16342; EC 3.1.1.4]
- PRKG2 (103272881): cGMP-dependent protein kinase 2 isoform X1 [K19477; EC 2.7.11.12]
- PRKCB (103251444): protein kinase C beta type isoform X1 [K19662; EC 2.7.11.13]
- PRKCG (103276479): protein kinase C gamma type [K19663; EC 2.7.11.13]
